# Cell wall organisation > pectin > homogalacturonan > biosynthesis > methyltransferase (QUA)

Organism: Sequoiadendron giganteum
Source: MapMan bin assignment (PLAZA 5.0)

Genes assigned to this bin (1):
- SEGI_11501

Identifier: 21.3.1.1.2
Parent bin: Cell wall organisation > pectin > homogalacturonan > biosynthesis
